Ligand: LIPC
Organism: Callithrix jacchus

Receptors in cell-cell communication lists:
LRP1: listed by ConnectomeDB2025; inferred from the human pair; PMID 7721852